Organism: Musa acuminata
Source: MapMan bin assignment (PLAZA 5.0)

Genes assigned to this bin (1):
- Ma10_g03730

MapMan bin: RNA processing > pre-mRNA splicing > U6-associated LSm accessory ribonucleoprotein complex > component LSm7
Identifier: 16.2.3.7
Parent bin: RNA processing > pre-mRNA splicing > U6-associated LSm accessory ribonucleoprotein complex
